Pathway: Teichoic acid biosynthesis - Geovibrio thiophilus
KEGG pathway gtl00552
Organism: Geovibrio thiophilus (Prokaryotes > Bacteria > Deferribacterota > Geovibrio)
The steps and any description are KEGG's general ones. This genome's genes are matched to them by orthology.
Class: Metabolism > Glycan biosynthesis and metabolism

[Reactions]
di-trans,poly-cis-Undecaprenyl diphosphate => di-trans,poly-cis-Undecaprenyl phosphate. di-trans,poly-cis-Undecaprenyl diphosphate + H2O <=> di-trans,poly-cis-Undecaprenyl phosphate + Orthophosphate (R05627, EC 3.6.1.27). Catalysed by undecaprenyl-diphosphatase: EP073_02405.
N-Acetyl-alpha-D-glucosaminyl-diphospho-ditrans,octacis-undecaprenol + UDP-N-acetyl-D-mannosamine => N-Acetyl-beta-D-mannosaminyl-(1->4)-N-acetyl-alpha-D-glucosaminyl-diphospho-ditrans,octacis-undecaprenol. UDP-N-acetyl-D-mannosamine + N-Acetyl-alpha-D-glucosaminyl-diphospho-ditrans,octacis-undecaprenol <=> N-Acetyl-beta-D-mannosaminyl-(1->4)-N-acetyl-alpha-D-glucosaminyl-diphospho-ditrans,octacis-undecaprenol + UDP (R06129, EC 2.4.1.187). Catalysed by N-acetylglucosaminyldiphosphoundecaprenol N-acetyl-beta-D-mannosaminyltransferase: EP073_12450.
